283686.18 (emmamglass/ProbioticsAndWomensHealth): Cysteine and methionine metabolism
Organism: Kosakonia radicincitans
40 reactions and 56 genes.
The model file names no subsystems; reactions are grouped by the subsystem or pathway that their identifiers have in BiGG, VMH, KEGG or MetaCyc, so a group may be only a fragment of its pathway.
Identifiers like krd:A3780_10515 are KEGG genes, often of other species, which seem to stand in for this genome's matching genes.

1. 3-Mercaptolactate:NAD+ oxidoreductase (rxn02228_c), EC 1.1.1.27
   3-Mercaptolactate + NAD ⇌ Mercaptopyruvate + NADH + H+  (cytosol)
   Genes: krd:A3780_10515 or bpar:BN117_4125

2. 3-Mercaptopyruvate:cyanide sulfurtransferase (rxn02229_c), EC 2.8.1.2
   Sulfite + Mercaptopyruvate ⇌ Pyruvate + H2S2O3  (cytosol)
   Genes: frf:LO80_06760 or krd:A3780_17175

3. L-Cystine L-Cysteine-Lyase (Deaminating) (rxn01735_c), EC 4.4.1.1, 4.4.1.8
   L-Cystine + H2O ⇌ Thiocysteine + NH3 + Pyruvate  (cytosol)
   Genes: krd:A3780_21065 or krd:A3780_09930 or krd:A3780_19615

4. L-cysteate bisulfite-lyase (deaminating) (rxn07450_c), EC 4.4.1.25
   H2O + L-Cysteate ⇌ NH3 + Pyruvate + Sulfite  (cytosol)
   Genes: krd:A3780_00880

5. O3-Acetyl-L-serine acetate-lyase (adding hydrogen sulfide) (rxn02246_c), EC 2.5.1.47, 2.5.1.48
   H2S2O3 + O-Acetyl-L-serine ⇌ S-sulfocysteine + Acetate + H+  (cytosol)
   Genes: krd:A3780_16770

6. CGT (rxn34671_c), EC 2.6.1.1, 2.6.1.3
   L-Glutamate + Mercaptopyruvate ⇌ 2-Oxoglutarate + L-Cysteine  (cytosol)
   Genes: krd:A3780_07880

7. 2-keto-4-methylthiobutyrate transamination (rxn32249_c), EC 2.6.1.5, 2.6.1.57
   4-methylthio 2-oxobutyrate + L-Glutamate ⇌ 2-Oxoglutarate + L-Methionine  (cytosol)
   Genes: krd:A3780_26285 or krd:A3780_21720 or krd:A3780_21690

8. L-Cysteate:2-oxoglutarate aminotransferase (rxn33740_c), EC 2.6.1.1
   L-Cysteate + 2-Oxoglutarate ⇌ L-Glutamate + 3-Sulfopyruvate  (cytosol)
   Genes: krd:A3780_07880

9. 3-Sulfino-L-Alanine:2-Oxoglutarate Aminotransferase (rxn33295_c), EC 2.6.1.1
   3-Sulfinoalanine + 2-Oxoglutarate ⇌ 3-Sulfinopyruvate + L-Glutamate  (cytosol)
   Genes: krd:A3780_07880

10. (R)-2-hydroxyacid:NAD+ oxidoreductase (rxn04934_c), EC 1.1.1.272, 1.1.1.337
   NAD + (2R)-3-Sulfolactate ⇌ 3-Sulfopyruvate + NADH + H+  (cytosol)
   Genes: krd:A3780_22255

11. 5-Methyltetrahydrofolate:L-homocysteine S-methyltransferase (rxn35345_c), EC 2.1.1.13
   Homocysteine + 5-Methyltetrahydrofolate ⇌ L-Methionine + Tetrahydrofolate  (cytosol)
   Genes: daa:AKL17_2636 or krd:A3780_26090

12. L-methionine:oxidized-thioredoxin S-oxidoreductase (rxn06077_c), EC 1.8.4.13, 1.8.4.14
   H2O + L-Methionine + trdox ⇌ L-Methionine S-oxide + trdrd  (cytosol)
   Genes: krd:A3780_13620

13. Methionine Adenosyltransferase (rxn28979_c), EC 2.5.1.6
   H2O + ATP + L-Methionine → Phosphate + PPi + S-Adenosyl-L-methionine + H+  (cytosol)
   Genes: kor:AWR26_03990

14. DNA (cytosine-5-)-methyltransferase (rxn35283_c), EC 2.1.1.37
   DNA cytosine + S-Adenosyl-L-methionine ⇌ DNA 5-methylcytosine + S-Adenosyl-homocysteine + H+  (cytosol)
   Genes: srl:SOD_c04470 or gle:CJD39_08640 or rhey:FEE42_12115 or amij:EQM06_00700 or azi:AzCIB_0130 or echg:FY206_05140 or krd:A3780_18305 or plh:VT85_23895 or dsw:QR90_05065

15. S-Adenosyl-L-homocysteine homocysteinylribohydrolase (rxn00143_c), EC 3.2.2.9
   H2O + S-Adenosyl-homocysteine ⇌ S-Ribosylhomocysteine + Adenine  (cytosol)
   Genes: krd:A3780_03025 or bfm:BP422_16595

16. S-Methyl-5'-Thioadenosine:Phosphate S-Methyl-5-Thio-Alpha-D-Ribosyl-Transferase (rxn01022_c), EC 2.4.2.28
   methylthioribose-1-phosphate + Adenine → Phosphate + 5-Methylthioadenosine  (cytosol)
   Genes: thef:E1B22_09150

17. Putrescine Aminopropyltransferase (rxn28988_c), EC 2.5.1.16
   Putrescine + S-Adenosylmethioninamine ⇌ 5-Methylthioadenosine + Spermidine + H+  (cytosol)
   Genes: kor:AWR26_20865

18. S-Adenosylmethioninamine:Spermidine 3-Aminopropyltransferase (rxn34576_c), EC 2.5.1.16, 2.5.1.22
   Spermine + H+ + 5-Methylthioadenosine ⇌ Spermidine + S-Adenosylmethioninamine  (cytosol)
   Genes: kor:AWR26_20865

19. 5'-methylthioadenosine nucleosidase (rxn30734_c), EC 3.2.2.16, 3.2.2.9
   H2O + 5-Methylthioadenosine ⇌ Adenine + 5-Methylthio-D-ribose  (cytosol)
   Genes: krd:A3780_03025 or bfm:BP422_16595

20. ATP:S5-methyl-5-thio-D-ribose 1-phosphotransferase (rxn02894_c), EC 2.7.1.100
   5-Methylthio-D-ribose + ATP → methylthioribose-1-phosphate + ADP + H+  (cytosol)
   Genes: kor:AWR26_18215

21. 5-Methylthio-5-deoxy-D-ribose-1-phosphate ketol-isomerase (rxn03057_c), EC 5.3.1.23
   methylthioribose-1-phosphate ⇌ methylthioribulose-1-phosphate  (cytosol)
   Genes: sali:L593_07800 or krd:A3780_06070

22. S-Methyl-5-thio-D-ribulose-1-phosphate hydro-lyase (rxn05104_c), EC 4.2.1.109
   methylthioribulose-1-phosphate → 2,3-diketo5-methylthio-1-phosphopentane + H2O  (cytosol)
   Genes: krd:A3780_06235

23. 5-(Methylthio)-2,3-Dioxopentyl-Phosphate Phosphohydrolase (Isomerizing) (rxn05107_c), EC 3.1.3.77
   H2O + 2,3-diketo5-methylthio-1-phosphopentane → Phosphate + 1,2-dihydroxy-3-keto-5-methylthiopentene  (cytosol)
   Genes: krd:A3780_06230

24. 1,2-Dihydroxy-5-(Methylthio)Pent-1-En-3-One:Oxygen Oxidoreductase (rxn32462_c), EC 1.13.11.54
   1,2-dihydroxy-3-keto-5-methylthiopentene + O2 → Formate + 2 H+ + 4-methylthio 2-oxobutyrate  (cytosol)
   Genes: krd:A3780_06225

25. S-(5-deoxy-D-ribos-5-yl)-L-homocysteine homocysteine-lyase[(4S)-4,5-dihydroxypentan-2,3-dione-forming] (rxn14169_c), EC 4.4.1.21
   S-Ribosylhomocysteine → N-(3-Oxododecanoyl)homoserine lactone + Homocysteine  (cytosol)
   Genes: krd:A3780_21700 or kor:AWR26_05605

26. S-Adenosyl-L-methionine:L-homocysteine S-methyltransferase (rxn00452_c), EC 2.1.1.10
   S-Adenosyl-L-methionine + Homocysteine → S-Adenosyl-homocysteine + L-Methionine + H+  (cytosol)
   Genes: krd:A3780_01510

27. 5-Methyltetrahydropteroyltriglutamate---Homocysteine S-Methyltransferase (rxn35284_c), EC 2.1.1.14
   Homocysteine + 5-Methyltetrahydropteroyltri-L-glutamate → L-Methionine + Tetrahydropteroyltri-L-glutamate  (cytosol)
   Genes: krd:A3780_25710 or krd:A3780_10420

28. Adenosylmethionine Decarboxylase (rxn32132_c), EC 4.1.1.50
   S-Adenosyl-L-methionine + H+ → S-Adenosylmethioninamine + CO2  (cytosol)
   Genes: krd:A3780_02870

29. L-Cysteine Hydrogen-Sulfide-Lyase (Deaminating; Pyruvate-Forming) (rxn33352_c), EC 4.1.99.1, 4.4.1.1, 4.4.1.28
   H2O + L-Cysteine → NH3 + Pyruvate + H+ + H2S  (cytosol)
   Genes: krd:A3780_21065 or krd:A3780_09930 or krd:A3780_19615

30. Cysteine Synthase (rxn32343_c), EC 2.5.1.47, 2.5.1.65
   H2S + O-Acetyl-L-serine → Acetate + L-Cysteine  (cytosol)
   Genes: krd:A3780_16745 or krd:A3780_04625 or pfla:Pflav_073950

31. O-Acetyl-L-Homoserine Succinate-Lyase (Adding Cysteine) (rxn33298_c), EC 2.5.1.48
   L-Cysteine + O-Acetyl-L-homoserine → Acetate + H+ + Cystathionine  (cytosol)
   Genes: krd:A3780_25315

32. O-Succinylhomoserine (Thiol)-Lyase (rxn28045_c), EC 2.5.1.48, 4.2.99.9
   L-Cysteine + O-Succinyl-L-homoserine → Succinate + H+ + (2R)-2-azaniumyl-4-{[(2R)-2-azaniumyl-2-carboxylatoethyl]sulfanyl}butanoate  (cytosol)
   Genes: krd:A3780_25315

33. Beta-cystathionase (rxn30634_c), EC 4.4.1.8
   (2R)-2-azaniumyl-4-{[(2R)-2-azaniumyl-2-carboxylatoethyl]sulfanyl}butanoate + H2O → NH3 + Pyruvate + Homocysteine  (cytosol)
   Genes: krd:A3780_21065 or krd:A3780_09930

34. O-Acetyl-L-Homoserine:Hydrogen Sulfide S-(3-Amino-3-Carboxypropyl)Transferase (rxn35281_c), EC 2.5.1.49, 4.2.99.10
   H2S + O-Acetyl-L-homoserine → Acetate + Homocysteine  (cytosol)
   Genes: mgy:MGMSRv2__0393

35. D-Cysteine Desulfhydrase (rxn32748_c), EC 4.4.1.15
   D-Cysteine + H2O → NH3 + Pyruvate + H+ + H2S  (cytosol)
   Genes: krd:A3780_14095

36. L-Serine hydro-lyase (deaminating) (rxn00426_c), EC 4.3.1.17
   L-Serine ⇌ Dehydroalanine + H2O  (cytosol)
   Genes: krd:A3780_13525 or krd:A3780_03325

37. Serine Acetyltransferase (rxn27109_c), EC 2.3.1.30
   Acetyl-CoA + L-Serine ⇌ CoA + O-Acetyl-L-serine  (cytosol)
   Genes: kor:AWR26_00635 or rha:RHA1_ro05440 or npp:PP1Y_AT7809

38. Homoserine O-Succinyltransferase (rxn33981_c), EC 2.3.1.46
   Succinyl-CoA + L-Homoserine → O-Succinyl-L-homoserine + CoA  (cytosol)
   Genes: krd:A3780_26060 or krd:A3780_12940

39. METBALT-RXN (rxn27994_c), EC 2.5.1.48, 4.3.1.-
   H2O + O-Succinyl-L-homoserine → NH3 + Succinate + H+ + 2-Oxobutyrate  (cytosol)
   Genes: krd:A3780_25315

40. Acetyl-CoA:L-homoserine O-acetyltransferase (rxn01303_c), EC 2.3.1.31
   Acetyl-CoA + L-Homoserine → O-Acetyl-L-homoserine + CoA  (cytosol)
   Genes: krd:A3780_26060 or krd:A3780_12940